Organism: Haloferax massiliensis. Proteins placed by automatic annotation (unreviewed entries).

Sub-pathway: L-threonine from L-aspartate
Step 1 of 5: aspartate kinase (EC 2.7.2.4). Genes: ask (BN996_00634, A0A0D6JNI9)
  L-aspartate + ATP = 4-phospho-L-aspartate + ADP [RHEA:23776]
Step 3 of 5: homoserine dehydrogenase (EC 1.1.1.3). Genes: hom_2 (BN996_02645, A0A0D6JTA0)
  L-homoserine + NADP(+) = L-aspartate 4-semialdehyde + NADPH + H(+) [RHEA:15761]
Step 4 of 5: homoserine kinase (EC 2.7.1.39). Genes: thrB_4 (BN996_03831, A0A0D6JXJ6)
  L-homoserine + ATP = O-phospho-L-homoserine + ADP + H(+) [RHEA:13985]
Step 5 of 5: threonine synthase (EC 4.2.3.1). Genes: thrC_1 (BN996_00575, A0A0D6JML3)
  O-phospho-L-homoserine + H2O = L-threonine + phosphate [RHEA:10840]

Not placed at a step:
Other members. Genes: hom_1 (BN996_02418, A0A0D6JTJ0)

Pathway: L-threonine biosynthesis (amino-acid biosynthesis) in Haloferax massiliensis.
